Organism: Aster yellows witches-broom phytoplasma AYWB, genome GCF_000012225.1 (Mycoplasmota); 6 of 16 orthologous groups of one pathway present.

- RsmA, 16S rRNA A1518 and A1519 N6-dimethyltransferase RsmA/KsgA/DIM1 (COG0030; EC 2.1.1.182): AYWB_RS03170 (WP_011412926.1, 268 aa)
- RsmD, 16S rRNA G966 N2-methylase RsmD (COG0742; EC 2.1.1.171): AYWB_RS02015 (WP_011412705.1, 186 aa)
- RsmG, 16S rRNA G527 N7-methylase RsmG (COG0357; EC 2.1.1.170): AYWB_RS02165 (WP_011412735.1, 212 aa)
- RsmI, 16S rRNA C1402 (ribose-2'-O) methylase RsmI (COG0313; EC 2.1.1.198): AYWB_RS02400 (WP_011412770.1, 285 aa)
- RsuA, 16S rRNA U516 or 23S rRNA U2605 pseudouridylate synthase RsuA (COG1187; EC 5.4.99.19): AYWB_RS02365 (WP_011412763.1, 245 aa)
- YbeY, 16S rRNA maturation RNase YbeY (COG0319): AYWB_RS00525 (WP_011412395.1, 146 aa)
Not found in this genome: RsmB (COG0144), RsmC (COG2813), RsmE (COG1385), RmsH (COG0275), RimM (COG0806), IMP4 (COG2136), Nop10 (COG2260), Tsr3 (COG2042), GAR1 (COG3277), RlmE (COG0293)

Pathway or system: 16S rRNA modification.
